Organism: Thermoanaerobacter thermohydrosulfuricus WC1. Proteins placed by automatic annotation (unreviewed entries).

Member: cysteine desulfurase (EC 2.8.1.7). Genes: iscS (TthWC1_1736, M8CWK2)
  (sulfur carrier)-H + L-cysteine = (sulfur carrier)-SH + L-alanine [RHEA:43892]

Pathway: iron-sulfur cluster biosynthesis (cofactor biosynthesis) in Thermoanaerobacter thermohydrosulfuricus WC1.
